Gemmobacter-aquarius (paromita98/RECONSTRUCTION-OF-GENOME-SCALE-METABOLIC-MODEL): rosmarinic acid biosynthesis II
Organism: Paragemmobacter aquarius
5 reactions and 4 genes.

reaction | equation | compartment | EC | gene rule | PMID
Phenyllactate:NAD+ oxidoreductase | NAD + PLCT <-> H+ + NADH + Phenylpyruvate | cytosol | 1.1.1.110, 1.1.1.222 | - | -
Phenyllactate:NADP+ oxidoreductase | NADP + PLCT <-> H+ + NADPH + Phenylpyruvate | cytosol | 1.1.1.110, 1.1.1.222 | - | -
3,4-Dihydroxy-L-phenylalanine:2-oxoglutarate aminotransferase | 2-Oxoglutarate + L-Dopa <-> L-Glutamate + 3-(3,4-Dihydroxyphenyl)pyruvate | cytosol | 2.6.1.49 | NZ_CP028918_1_1433937_1432510 or NZ_CP028918_1_2453736_2452306 or NZ_CP028918_1_542284_540902 or NZ_CP028918_1_722600_724018 | -
4-hydroxyphenyllactate:NAD+ oxidoreductase | NAD + HPL <-> H+ + NADH + p-hydroxyphenylpyruvate | cytosol | 1.1.1.110, 1.1.1.222 | - | -
4-Hydroxyphenyllactate:NADP+ oxidoreductase | NADP + HPL <-> H+ + NADPH + p-hydroxyphenylpyruvate | cytosol | 1.1.1.110, 1.1.1.222 | - | -